Proteoglycan biosynthesis
Rattus norvegicus pathway, WikiPathways WP4784
This pathway was inferred from Homo sapiens pathway WP4784.gpml (WP4784_r137911) with a 94.0% conversion rate.
Classified as: multiple epiphyseal dysplasia 7; trichorhinophalangeal syndrome type I; diastrophic dysplasia; classic metabolic pathway; atelosteogenesis; brachyolmia; achondrogenesis type IB; Desbuquois dysplasia; multiple epiphyseal dysplasia 4; hereditary multiple exostoses

Proteoglycan (PG) synthesis is a complex mechanism that can be divided in four main steps. Core protein synthesis occurs in the rough endoplasmic reticulum (RER). Once PG core protein has been synthesized, it moves from the RER to the Golgi apparatus where the first sugar of glycosaminoalycan (GAG) chain is added on Ser residues. GAG synthesis continues by glycosyltransferases that transfer sugar moieties from UDP-sugars to GAG chains. UDP-sugars are synthesized in the cytoplasm and are translocated in the Golgi apparatus by an antiporter with UMP. Then UDP, the by-product of glycosyltransferase reactions, is hydrolyzed to UMP and phosphate by calcium activated nucleotidase 1 (CANT1). Chondroitin, dermatan and heparan sulfate synthesis starts on a Ser residue of the PG core protein with the formation of a tetrasaccharide linkage region composed of a xylose (Xyl), two galactoses (Gal) and a glucuronic acid (GlcUA). After tetrasaccharide synthesis, GAG chain elongation continues through the binding of specific saccharides defining chondroitin sulfate, dermatan sulfate and heparan sulfate. Specific enzymes are involved in this process and mutations in their gene cause different types of skeletal dysplasia (indicated in red boxes). The third step is GAG sulfation.  Sulfate enters in cells through the SLC26A2 transporter and it is activated to 30-phosphoadenosine 50-phosphosulfate (PAPS) by PAPS synthase (PAPSS) in the cytosol. Through a PAPS transporter (PAPST), PAPS moves to Golgi apparatus where it is used as sulfate donor by sulfotransferases to sulfate GAGs. This reaction also produces phosphoadenosine phosphate (PAP), that is hydrolyzed into AMP and phosphate by a Golgi resident phosphoadenosine phosphate phosphatase (gPAPP). Once synthesized, PGs are secreted in extracellular space.

Sulfation of GAGs is an important step in PG synthesis determining PG properties. Inorganic sulfate enters in cells through a sulfate/chloride antiporter named SLC26A2, but a small amount of sulfate could be derived from sulfur-containing amino acid metabolism. To be used by Golgi sulfotransferases, sulfate is activated to 30-phosphoadenosine 50-phosphosulfate (PAPS), the universal sulfate donor, by PAPS synthase (PAPSS2). The by-product of sulfotransferase reactions, phosphoadenosine phosphate (PAP), is hydrolyzed by a Golgi resident phosphoadenosine phosphate phosphatase (gPAPP) in order to prevent feedback inhibition of these reactions.

Linked with a dotted arrow to the GeneProduct nodes are skeletal dysplasias caused by mutation in the respective gene.

For further details, see Paganini et al.

Steps of the pathway (the order is not curated; it follows the arrows of the diagram):
1. Cant1 [golgi apparatus] -> OMIM:617719 Epiphyseal dysplasia, multiple, 7; OMIM:251450 Desbuquois dysplasia 1 (dashed line)
2. UDP [golgi apparatus] => PO4(.2-) [golgi apparatus] (catalysed by Cant1 [golgi apparatus])
3. UDP [golgi apparatus] => UMP [golgi apparatus] (catalysed by Cant1 [golgi apparatus])
4. Proteoglycan core synthesized in rough endoplasmic reticulum [endoplasmic reticulum] -> PG core protein
5. PG core protein + UDP xylose [golgi apparatus] is linked to Xylose [golgi apparatus] + UDP [golgi apparatus] (catalysed by (Xylt1, Xylt2); PMID 26582078, 25126564)
6. Xylose [golgi apparatus] + UDP galactose [golgi apparatus] is linked to Galactose [golgi apparatus] + UDP [golgi apparatus] (catalysed by B4galt7 [golgi apparatus]; PMID 26582078, 25126564)
7. Galactose [golgi apparatus] + UDP galactose [golgi apparatus] is linked to Galactose [golgi apparatus] + UDP [golgi apparatus] (catalysed by B3galt6 [golgi apparatus]; PMID 26582078, 25126564)
8. Galactose [golgi apparatus] + Uridine diphosphate glucuronic acid [golgi apparatus] is linked to D-glucuronic acid [golgi apparatus] + UDP [golgi apparatus] (catalysed by B3GAT3 [golgi apparatus]; PMID 26582078, 25126564)
9. D-glucuronic acid [golgi apparatus] -> GlcUA-Gal-Gal-Xyl-protein
10. GlcUA-Gal-Gal-Xyl-protein is linked to N-Acetylgalactosamine [golgi apparatus] (catalysed by Csgalnact1 [golgi apparatus]; PMID 17253960, 18316376, 12716890, 11514575, 11788602, 12446672)
11. N-Acetylgalactosamine [golgi apparatus] is linked to D-glucuronic acid [golgi apparatus] (catalysed by Chsy1 [golgi apparatus])
12. D-glucuronic acid [golgi apparatus] is linked to N-Acetylgalactosamine [golgi apparatus] (catalysed by Chsy1 [golgi apparatus])
13. N-Acetylgalactosamine [golgi apparatus] -> Glycosylated proteoglycan [golgi apparatus]
14. Glycosylated proteoglycan [golgi apparatus] -> Sulfation of proteoglycan [golgi apparatus]
15. Sulfation of proteoglycan [golgi apparatus] -> Newly synthesized proteoglycan [golgi apparatus]
16. Newly synthesized proteoglycan [golgi apparatus] -> Newly synthesized proteoglycan (PMID 26308067, 26327396)
17. N-Acetylgalactosamine [golgi apparatus] is linked to L-Iduronic acid [golgi apparatus] (catalysed by Chsy1 [golgi apparatus])
18. L-Iduronic acid [golgi apparatus] is linked to N-Acetylgalactosamine [golgi apparatus] (catalysed by Chsy1 [golgi apparatus])
19. GlcUA-Gal-Gal-Xyl-protein is linked to N-acetylglucosamines [golgi apparatus] (catalysed by Extl3 [golgi apparatus]; PMID 25126564)
20. N-acetylglucosamines [golgi apparatus] is linked to D-glucuronic acid [golgi apparatus] (catalysed by (Ext2, Ext1); PMID 25126564)
21. D-glucuronic acid [golgi apparatus] is linked to N-acetylglucosamines [golgi apparatus] (catalysed by (Ext2, Ext1); PMID 25126564)
22. N-acetylglucosamines [golgi apparatus] -> Glycosylated proteoglycan [golgi apparatus]
23. Csgalnact1 [golgi apparatus] -> OMIM:616615 CSGALNACT1 deficiency (joint dislocations and mild skeletal dysplasia) [golgi apparatus] (dashed line)
24. Chsy1 [golgi apparatus] -> OMIM:605282 Temtamy preaxial brachydactyly syndrome [golgi apparatus] (dashed line)
25. B4galt7 [golgi apparatus] -> OMIM:130070 Ehlers-Danlos syndrome, spondylodysplastic type, 1 [golgi apparatus] (dashed line)
26. B3GAT3 [golgi apparatus] -> OMIM:245600 Multiple joint dislocations, short stature, and craniofacial dysmorphism with or without congenital heart defects [golgi apparatus] (dashed line)
27. B3galt6 [golgi apparatus] -> OMIM:271640 Spondyloepimetaphyseal dysplasia with joint laxity, type 1, with or without fractures [golgi apparatus] (dashed line)
28. Xylt1 [golgi apparatus] -> OMIM:615777 Desbuquois dysplasia 2 [golgi apparatus] (dashed line)
29. Xylt2 [golgi apparatus] -> OMIM:605822 Spondyloocular syndrome [golgi apparatus] (dashed line)
30. (Ext2, Ext1) -> OMIM:150230 Trichorhinophalangeal syndrome, type II; OMIM:133700 Exostoses, multiple, type I (dashed line)
31. Extl3 [golgi apparatus] -> OMIM:617425 Immunoskeletal dysplasia with neurodevelopmental abnormalities [golgi apparatus] (dashed line)
32. Sulfur-containing amino acid metabolism -> Sulfate ion (SO42-)
33. Sulfate ion (SO42-) => PAPS (catalysed by Papss2)
34. PAPS is linked to PAPS [golgi apparatus] (catalysed by Slc35b3, Slc35b2; PMID 12716889, 16492677)
35. PAPS [golgi apparatus] => Phosphoadenosine phosphate [golgi apparatus] (catalysed by Chst14 [golgi apparatus], Chst3 [golgi apparatus])
36. Phosphoadenosine phosphate [golgi apparatus] => ADENOSINE MONOPHOSPHATE [golgi apparatus] (catalysed by Bpnt2 [golgi apparatus]; PMID 18695242)
37. Papss2 -> OMIM:612847 Brachyolmia type 4 with mild epiphyseal and metaphyseal changes (dashed line)
38. Sulfate ion (SO42-) is linked to Sulfate ion (SO42-) (catalysed by Slc26a2; PMID 1978318)
39. Slc26a2 -> OMIM:600972 Achondrogenesis, type IB; OMIM:256050 Atelosteogenesis, type II; OMIM:222600 Diastrophic dysplasia; OMIM:226900 Epiphyseal dysplasia, multiple, 4 (dashed line)
40. Chloride is linked to Chloride (catalysed by Slc26a2; PMID 1978318)
41. Bpnt2 [golgi apparatus] -> OMIM:614078 Chondrodysplasia with joint dislocations, gPAPP Type [golgi apparatus] (dashed line)
42. Chst14 [golgi apparatus] -> OMIM:601776 Ehlers-Danlos syndrome, musculocontractural type, 1 [golgi apparatus] (dashed line)
43. Chst3 [golgi apparatus] -> OMIM:143095 Spondyloepiphyseal dysplasia with congenital joint dislocations [golgi apparatus] (dashed line)

Gene products (18): Csgalnact1, Slc35b2, B3galt6, Bpnt2, B4galt7, Chsy1, Papss2, Ext2, Xylt1, Chst3, Slc26a2, Xylt2, Extl3, B3gat3, Chst14, Slc35b3, Ext1, Cant1

Small molecules: UDP xylose, PAPS, Sulfate ion (SO42-), Uridine diphosphate glucuronic acid, Xylose, PO4(.2-), Galactose, UDP, Chloride, UMP, Phosphoadenosine phosphate, ADENOSINE MONOPHOSPHATE, D-glucuronic acid, N-Acetylgalactosamine, UDP galactose, N-acetylglucosamines, L-Iduronic acid

Diagram labels: Golgi apparatus; Cytoplasm; Extracellular space
References:
- Prydz K (2015) Determinants of Glycosaminoglycan (GAG)Structure. Biomolecules. PMID 26308067
- Kitagawa H et al. (2001) Molecular cloning and expression of a human chondroitin synthase. J Biol Chem. PMID 11514575
- Kamiyama S et al. (2003) Molecular cloning and identification of 3'-phosphoadenosine 5'-phosphosulfate transporter. J Biol Chem. PMID 12716889
- Vynios DH (2014) Metabolism of cartilage proteoglycans inhealth and disease. Biomed Res Int. PMID 25105124
- Frederick JP et al. (2008) A role for a lithium-inhibited Golgi nucleotidase in skeletal development and sulfation. Proc Natl Acad Sci U S A. PMID 18695242
- Uyama T et al. (2002) Molecular cloning and expression of human chondroitin N-acetylgalactosaminyltransferase: the key enzyme for chain initiation and elongation of chondroitin/dermatan sulfate on the protein linkage region tetrasaccharide shared by heparin/heparan sulfate. J Biol Chem. PMID 11788602
- Sato T et al. (2003) Differential roles of two N-acetylgalactosaminyltransferases, CSGalNAcT-1, and a novel enzyme, CSGalNAcT-2. Initiation and elongation in synthesis of chondroitin sulfate. J Biol Chem. PMID 12446672
- Mizumoto S et al. (2014) Human genetic disorders and knockout mice deficient in glycosaminoglycan. Biomed Res Int. PMID 25126564
- Paganini C et al. (2019) Bone and connective tissue disorders caused by defects in glycosaminoglycan biosynthesis: a panoramic view. FEBS J. PMID 31286677
- Kitagawa H et al. (2003) Molecular cloning of a chondroitin polymerizing factor that cooperates with chondroitin synthase for chondroitin polymerization. J Biol Chem. PMID 12716890
- Izumikawa T et al. (2008) Identification of chondroitin sulfate glucuronyltransferase as chondroitin synthase-3 involved in chondroitin polymerization: chondroitin polymerization is achieved by multiple enzyme complexes consisting of chondroitin synthase family members. J Biol Chem. PMID 18316376
- Mizumoto S et al. (2015) Mutations in Biosynthetic Enzymes for the Protein Linker Region of Chondroitin/Dermatan/Heparan Sulfate Cause Skeletal and Skin Dysplasias. Biomed Res Int. PMID 26582078
- Izumikawa T et al. (2007) Involvement of chondroitin sulfate synthase-3 (chondroitin synthase-2) in chondroitin polymerization through its interaction with chondroitin synthase-1 or chondroitin-polymerizing factor. Biochem J. PMID 17253960
- Hästbacka J et al. (1990) Diastrophic dysplasia gene maps to the distal long arm of chromosome 5. Proc Natl Acad Sci U S A. PMID 1978318
- Mihov D et al. (2015) Glycosaminoglycans: Sorting determinants in intracellular protein traffic. Int J Biochem Cell Biol. PMID 26327396
- Kamiyama S et al. (2006) Molecular cloning and characterization of a novel 3'-phosphoadenosine 5'-phosphosulfate transporter, PAPST2. J Biol Chem. PMID 16492677